L-methionine biosynthesis via salvage pathway in Mycolicibacterium tusciae

Class: Amino-acid biosynthesis. Proteins placed by automatic annotation (unreviewed entries).

Sub-pathway: S-methyl-5-thio-alpha-D-ribose 1-phosphate from S-methyl-5'-thioadenosine (phosphorylase route)
Step 1 of 1: S-methyl-5'-thioadenosine phosphorylase (EC 2.4.2.28). Genes: mtnP (BST47_05795, A0A1X0JZD2)
  S-methyl-5'-thioadenosine + phosphate = 5-(methylsulfanyl)-alpha-D-ribose 1-phosphate + adenine [RHEA:11852]

Not placed at a step:
Other members. Genes: BST47_27205 (A0A1X0JH45)
